L-proline biosynthesis in Vreelandella arcis

Class: Amino-acid biosynthesis. Proteins placed by automatic annotation (unreviewed entries).

Sub-pathway: L-glutamate 5-semialdehyde from L-glutamate
Step 1 of 2: glutamate 5-kinase (EC 2.7.2.11). Genes: proB (SAMN04487951_10495, A0A1H0AGH1)
  L-glutamate + ATP = L-glutamyl 5-phosphate + ADP [RHEA:14877]
Step 2 of 2: glutamate-5-semialdehyde dehydrogenase (EC 1.2.1.41). Genes: proA (SAMN04487951_10942, A0A1H0EXY3)
  L-glutamate 5-semialdehyde + phosphate + NADP(+) = L-glutamyl 5-phosphate + NADPH + H(+) [RHEA:19541]

Sub-pathway: L-proline from L-glutamate 5-semialdehyde
Step 1 of 1: pyrroline-5-carboxylate reductase (EC 1.5.1.2). Genes: proC (SAMN04487951_1046, A0A1H0A8A8)
  L-proline + NAD(+) = (S)-1-pyrroline-5-carboxylate + NADH + 2 H(+) [RHEA:14105]
  L-proline + NADP(+) = (S)-1-pyrroline-5-carboxylate + NADPH + 2 H(+) [RHEA:14109]
